Gluconeogenesis in Methanothermobacter thermautotrophicus Delta H

Genome GCF_000008645.1 (Euryarchaeota); 2 of 6 orthologous groups present.

- PpsA, Phosphoenolpyruvate synthase/pyruvate phosphate dikinase (COG0574; EC 2.7.9.1;EC 2.7.9.2): MTH_RS02135 (WP_010876099.1, 413 aa)
  pyruvate + phosphate + ATP = phosphoenolpyruvate + AMP + diphosphate + H(+); pyruvate + ATP + H2O = phosphoenolpyruvate + AMP + phosphate + 2 H(+)
- SuhB, Archaeal fructose-1,6-bisphosphatase (COG0483; EC 3.1.3.11): MTH_RS04110 (WP_010876504.1, 280 aa)
  beta-D-fructose 1,6-bisphosphate + H2O = beta-D-fructose 6-phosphate + phosphate
Not found in this genome: PckA (COG1866), PckG (COG1274), Fbp (COG0158), FbpC (COG3855)
